Organism: Mus musculus (translated from human by orthology)
Evidence: text mining, prediction, high-throughput screens or automatic expansion of pathway diagrams; not curated as such by hand

Text-mined or predicted regulation:
- Transcription factors without a cited paper, each regulates transcription of [this gene product]: Atf4 [ReMap, DoRothEA confidence D]; Cebpa, Ctcf, Esr1, Ets1, Fos, Foxa1, Foxp1, Gata2, Tal1, Tfap2c [PAZAR, DoRothEA confidence D]

Target: Prp2
Identifier: F8VPU9